D-gluconate degradation in Mesocricetus auratus

Class: Carbohydrate acid metabolism. Proteins placed by automatic annotation (unreviewed entries).

Member: gluconokinase (EC 2.7.1.12). Genes: Idnk (A0A1U7QQ47)
  D-gluconate + ATP = 6-phospho-D-gluconate + ADP + H(+) [RHEA:19433]
